Coenzyme metabolism > pyridoxalphosphate biosynthesis > salvage biosynthetic pathway > pyridoxal kinase (SNO1/SOS4)
Physcomitrium patens, MapMan bin assignment (MapMan store resource 542)

Identifier: 7.7.2.1
Parent bin: Coenzyme metabolism > pyridoxalphosphate biosynthesis > salvage biosynthetic pathway

Genes assigned to this bin (2):
- pp3c7_20600v3.1
- pp3c11_8570v3.1
